# Protein translocation > chloroplast > outer envelope TOC translocation system > regulatory factor (Toc12)

Organism: Trifolium pratense
Source: MapMan bin assignment (PLAZA 5.0)

Genes assigned to this bin (1):
- TPR.G3351

Identifier: 23.1.2.5
Parent bin: Protein translocation > chloroplast > outer envelope TOC translocation system
